Organism: Thellungiella parvula
Source: PlantRegMap
Method: promoter motif matches that lie in conserved elements or pass the FunTFBS conservation filter

Targets with a functional binding site (FunTFBS) (8):
Tp1g07460, Tp1g07650, Tp1g41720, Tp2g07400, Tp3g20080, Tp5g34650, Tp6g10790, Tp7g15330

Targets with a motif in a conserved element (67):
Tp1g16100, Tp3g32310, Tp5g08920, Tp4g15780, Tp5g03340, Tp7g24500, Tp3g32670, Tp3g09180, Tp1g14960, Tp2g04470, Tp1g05870, Tp5g34280, Tp6g19060, Tp1g23040, Tp1g02240, Tp7g14360, Tp5g20520, Tp7g36550, Tp1g24060, Tp1g14500, Tp7g37550, Tp1g29480, Tp2g10240, Tp7g16980, Tp6g37920,
Tp2g27090, Tp4g13850, Tp7g31660, Tp4g17190, Tp2g24700, Tp7g29380, Tp7g27670, Tp5g24190, Tp1g04880, Tp1g34410, Tp7g13060, Tp2g24630, Tp5g06080, Tp6g00480, Tp2g19200, Tp3g17090, Tp7g04930, Tp1g21840, Tp3g17180, Tp2g13850, Tp3g15470, Tp4g13510, Tp2g05360, Tp7g14310, Tp7g27360,
Tp5g05020, Tp7g29160, Tp7g26850, Tp2g12410, Tp4g03520, Tp5g09400, Tp4g22080, Tp4g21230, Tp6g17440, Tp2g27280, Tp7g34650, Tp5g27060, Tp7g07180, Tp2g25140, Tp7g34060, Tp7g28060, Tp2g13090

Regulon: Tp1g29590 targets
